L-lysine biosynthesis via AAA pathway in Gloeothece verrucosa PCC 7822

Class: Amino-acid biosynthesis. Proteins placed by automatic annotation (unreviewed entries).

Sub-pathway: L-alpha-aminoadipate from 2-oxoglutarate
Step 1 of 5: homocitrate synthase (EC 2.3.3.14). Genes: Cyan7822_1791 (E0U8N2)
  acetyl-CoA + 2-oxoglutarate + H2O = (2R)-homocitrate + CoA + H(+) [RHEA:12929]
